Clusters of the STRING functional association network
Organism: Eucalyptus grandis

Mixed, incl. Transcription factor VOZ1/VOZ2, and Calcium-dependent phospholipase A2 activity: A0A059AI20, EUGRSUZ_H04622, EUGRSUZ_F01987, EUGRSUZ_C00463, EUGRSUZ_B03854, EUGRSUZ_A01885
Mixed, incl. Transcription factor VOZ1/VOZ2, and Protein of unknown function DUF3339: EUGRSUZ_J02901, EUGRSUZ_I01637, EUGRSUZ_E03208, EUGRSUZ_D01831, EUGRSUZ_D02639
Mixed, incl. LysM domain, and Protein of unknown function DUF3339: EUGRSUZ_J02893, EUGRSUZ_G01037, EUGRSUZ_C00119, EUGRSUZ_B03510, EUGRSUZ_A01520
Mixed, incl. Myeloid leukemia factor, and S-locus-specific glycoprotein/EP1: A0A059AGA9, A0A059BLG8, EUGRSUZ_F01949, EUGRSUZ_E01440, EUGRSUZ_B03509, EUGRSUZ_A02786
Mostly uncharacterized, incl. Protein BPS1, and Histone reader activity: EUGRSUZ_K01270, EUGRSUZ_J01262, EUGRSUZ_J02035, EUGRSUZ_J03088, EUGRSUZ_F02702, EUGRSUZ_E01498, EUGRSUZ_D00598, EUGRSUZ_C01247, EUGRSUZ_C01627, EUGRSUZ_B00099, EUGRSUZ_A00677
Mixed, incl. Histone reader activity, and Protein of unknown function DUF3339: EUGRSUZ_K01270, EUGRSUZ_J01262, EUGRSUZ_J03088, EUGRSUZ_E01498, EUGRSUZ_B00099, EUGRSUZ_A00677
Mixed, incl. WPP domain-containing protein 1/2/3, and Reticulon-like protein B17/18/21: EUGRSUZ_K02615, EUGRSUZ_I01638, EUGRSUZ_H01835, EUGRSUZ_H04656, EUGRSUZ_F00159
Mixed, incl. B3 DNA binding domain, and XH domain: EUGRSUZ_L00792, A0A058ZUP3, EUGRSUZ_L00102, EUGRSUZ_I00406, EUGRSUZ_G01236, EUGRSUZ_G01242, EUGRSUZ_G02770, EUGRSUZ_G02937, EUGRSUZ_F01148, A0A059BSF0, EUGRSUZ_E02771, EUGRSUZ_E04111, EUGRSUZ_D00267, EUGRSUZ_D00630, EUGRSUZ_D01748, EUGRSUZ_C02629, EUGRSUZ_C04414, EUGRSUZ_B01930, EUGRSUZ_B03820
Mostly uncharacterized, incl. XH domain, and CRIB domain-containing protein RIC1-like: EUGRSUZ_L00792, A0A058ZUP3, EUGRSUZ_I00406, EUGRSUZ_G01236, EUGRSUZ_G01242, EUGRSUZ_G02770, EUGRSUZ_G02937, EUGRSUZ_F01148, EUGRSUZ_E02771, EUGRSUZ_E04111, EUGRSUZ_D01748, EUGRSUZ_C02629, EUGRSUZ_C04414, EUGRSUZ_B01930
Mixed, incl. XH domain, and Protein storage vacuole membrane: EUGRSUZ_L00792, A0A058ZUP3, EUGRSUZ_G01236, EUGRSUZ_G01242, EUGRSUZ_G02937, EUGRSUZ_C04414, EUGRSUZ_B01930
Mixed, incl. Domain of unknown function DUF1771, and AUX/IAA protein: EUGRSUZ_L00102, A0A059BSF0, EUGRSUZ_D00267, EUGRSUZ_D00630, EUGRSUZ_B03820
RNA exonuclease REXO1/REXO3/REXO4-like, and ERI-1-like, DEDDh 3-5 exonuclease domain: EUGRSUZ_I00803, EUGRSUZ_F01176, EUGRSUZ_F02755, EUGRSUZ_F03289, EUGRSUZ_B03774
Mostly uncharacterized, incl. Filamin/ABP280 repeat, and Protein of unknown function DUF1138: EUGRSUZ_L00037, EUGRSUZ_K00322, EUGRSUZ_K00932, EUGRSUZ_J00758, EUGRSUZ_J01483, EUGRSUZ_J01981, EUGRSUZ_I01640, EUGRSUZ_I02584, EUGRSUZ_H02691, EUGRSUZ_H04880, EUGRSUZ_G01937, EUGRSUZ_G02339, EUGRSUZ_E00870, EUGRSUZ_E01608, EUGRSUZ_C00614, EUGRSUZ_C01500, EUGRSUZ_B01298, EUGRSUZ_B02904, EUGRSUZ_B04034, EUGRSUZ_A00308, EUGRSUZ_A00820, EUGRSUZ_A02451, EUGRSUZ_A02367, EUGRSUZ_A02392
Mixed, incl. Protein of unknown function DUF1138, and Plastid division protein PDV1/PDV2: EUGRSUZ_K00322, EUGRSUZ_J00758, EUGRSUZ_J01981, EUGRSUZ_G01937, EUGRSUZ_G02339, EUGRSUZ_E00870, EUGRSUZ_E01608, EUGRSUZ_C00614, EUGRSUZ_B02904, EUGRSUZ_B04034, EUGRSUZ_A02451, EUGRSUZ_A02367
Mixed, incl. Protein of unknown function DUF1138, and Myosin tail binding: EUGRSUZ_J00758, EUGRSUZ_J01981, EUGRSUZ_E00870, EUGRSUZ_B02904, EUGRSUZ_B04034, EUGRSUZ_A02451
Mixed, incl. Protein of unknown function DUF1138, and Early nodulin 93 ENOD93 protein: EUGRSUZ_G01937, EUGRSUZ_G02339, EUGRSUZ_E01608, EUGRSUZ_C00614, EUGRSUZ_A02367
Mixed, incl. Protein of unknown function DUF3339, and Protein of unknown function, DUF538: EUGRSUZ_I01640, EUGRSUZ_C01500, EUGRSUZ_B01298, EUGRSUZ_A00308, EUGRSUZ_A02392
Mixed, incl. Myeloid leukemia factor, and Protein of unknown function (DUF751): EUGRSUZ_I00218, EUGRSUZ_F01555, EUGRSUZ_E00477, EUGRSUZ_E02849, EUGRSUZ_D01445
Mixed, incl. Protein BPS1, and SBP domain: EUGRSUZ_J01132, EUGRSUZ_H02702, EUGRSUZ_H05085, EUGRSUZ_D01818, EUGRSUZ_B01228
Mixed, incl. Casparian strip membrane protein/CASP-like protein, and VQ motif-containing protein 4/11/13/19/31/33: EUGRSUZ_L02216, EUGRSUZ_L01908, EUGRSUZ_K01023, EUGRSUZ_K01367, EUGRSUZ_J01845, EUGRSUZ_I00016, EUGRSUZ_I00403, EUGRSUZ_I00684, EUGRSUZ_G00888, EUGRSUZ_F03015, EUGRSUZ_F03617, A0A059C9Q4, EUGRSUZ_D00625
Mixed, incl. LURP-one-related, and Protein kinase C-like, phorbol ester/diacylglycerol-binding domain: EUGRSUZ_L02216, EUGRSUZ_K01367, EUGRSUZ_F03015, EUGRSUZ_F03617, A0A059C9Q4
Mixed, incl. Multicellular organism growth, and Putative lipid-transfer protein DIR1-like: EUGRSUZ_L01908, EUGRSUZ_K01023, EUGRSUZ_J01845, EUGRSUZ_I00403, EUGRSUZ_I00684
VQ motif-containing protein 8/17/18/20/21/25, and Cellular heat acclimation: EUGRSUZ_K02940, EUGRSUZ_I00226, EUGRSUZ_F02723, EUGRSUZ_C02621, EUGRSUZ_B04010
Mixed, incl. Reticulon-like protein B17/18/21, and Phospholipase A2 activity: EUGRSUZ_L01023, EUGRSUZ_B01702, EUGRSUZ_H03825, EUGRSUZ_E00113, EUGRSUZ_D01371, EUGRSUZ_C00122, EUGRSUZ_C00055, EUGRSUZ_B02327, EUGRSUZ_B03919, EUGRSUZ_A00628
Mixed, incl. Phospholipase A2 activity, and acyl-CoA hydrolase activity: EUGRSUZ_L01023, EUGRSUZ_H03825, EUGRSUZ_E00113, EUGRSUZ_C00122, EUGRSUZ_C00055
Mostly uncharacterized, incl. CRIB domain-containing protein RIC1-like, and GET complex: EUGRSUZ_L00990, EUGRSUZ_L00396, EUGRSUZ_L00395, EUGRSUZ_J00943, EUGRSUZ_I01482, EUGRSUZ_I01275, EUGRSUZ_H01974, EUGRSUZ_G02883, EUGRSUZ_F01056, EUGRSUZ_F02821, EUGRSUZ_E00273, EUGRSUZ_D01296, EUGRSUZ_C02880, EUGRSUZ_B01078, EUGRSUZ_A01206
Mixed, incl. GET complex, and Reticulon-like protein B17/18/21: EUGRSUZ_L00396, EUGRSUZ_I01482, EUGRSUZ_H01974, EUGRSUZ_G02883, EUGRSUZ_C02880, EUGRSUZ_A01206
Mixed, incl. CRIB domain-containing protein RIC1-like: EUGRSUZ_L00395, EUGRSUZ_J00943, EUGRSUZ_F02821, EUGRSUZ_D01296, EUGRSUZ_B01078
Mixed, incl. Chloroplast enhancing stress tolerance protein, and Phospholipase A2: EUGRSUZ_I00298, EUGRSUZ_F02140, EUGRSUZ_E03887, EUGRSUZ_C00579, EUGRSUZ_C02436
Strictosidine synthase, and PCRF domain: EUGRSUZ_J00588, EUGRSUZ_J02526, EUGRSUZ_H01004, EUGRSUZ_G02716, EUGRSUZ_F02187, EUGRSUZ_C03310, EUGRSUZ_A02257
Mixed, incl. SMN complex, and Cellular response to iron ion starvation: EUGRSUZ_K01495, EUGRSUZ_J00114, EUGRSUZ_J02104, EUGRSUZ_J02181, EUGRSUZ_H00819, EUGRSUZ_H01480, EUGRSUZ_H04059, EUGRSUZ_G02066, EUGRSUZ_F00998, EUGRSUZ_F02555, EUGRSUZ_D01309, EUGRSUZ_B00470, EUGRSUZ_A00251, EUGRSUZ_A02093
Mixed, incl. Cellular response to iron ion starvation, and Basic helix-loop-helix (bHLH) transcription factors ALC-like, plant: EUGRSUZ_J00114, EUGRSUZ_J02104, EUGRSUZ_H00819, EUGRSUZ_H01480, EUGRSUZ_B00470
SMN complex, and TGF-beta receptor signaling activates SMADs: EUGRSUZ_K01495, EUGRSUZ_H04059, EUGRSUZ_F02555, EUGRSUZ_A00251, EUGRSUZ_A02093
Mixed, incl. Mature ribosome assembly, and O-acetyltransferase activity: EUGRSUZ_I01254, EUGRSUZ_I02565, EUGRSUZ_G00579, EUGRSUZ_E01551, EUGRSUZ_C01080, EUGRSUZ_B00218
Cell-cell signaling, and Protein MIZU-KUSSEI 1-like, plant: EUGRSUZ_J00593, EUGRSUZ_H00958, EUGRSUZ_F00030, EUGRSUZ_E03266, EUGRSUZ_D00610
Mixed, incl. Zinc finger, RING-type, eukaryotic, and F-box domain: EUGRSUZ_I01466, EUGRSUZ_I01986, EUGRSUZ_G03245, EUGRSUZ_F02813, EUGRSUZ_E02123
Mostly uncharacterized, incl. Chloroplast mRNA modification, and AWPM-19-like: EUGRSUZ_K00327, EUGRSUZ_K02987, EUGRSUZ_K02823, EUGRSUZ_J01566, EUGRSUZ_J01788, EUGRSUZ_J02380, EUGRSUZ_J02578, EUGRSUZ_J03043, EUGRSUZ_J03100, EUGRSUZ_J03118, EUGRSUZ_I00220, EUGRSUZ_I00793, EUGRSUZ_I00819, EUGRSUZ_I00478, EUGRSUZ_I00871, EUGRSUZ_I01366, EUGRSUZ_H00118, EUGRSUZ_H02820, EUGRSUZ_H02898, EUGRSUZ_H04100, EUGRSUZ_H03934, EUGRSUZ_H04546, EUGRSUZ_H04752, EUGRSUZ_H04811, EUGRSUZ_G00438, EUGRSUZ_G01207, EUGRSUZ_G02489, EUGRSUZ_G03069, EUGRSUZ_G03361, EUGRSUZ_F00482, EUGRSUZ_F01249, EUGRSUZ_F01456, EUGRSUZ_F01875, EUGRSUZ_E00074, EUGRSUZ_E00838, EUGRSUZ_E00837, EUGRSUZ_E01486, EUGRSUZ_D00178, A0A059CHJ5, EUGRSUZ_C01078, EUGRSUZ_C00913, EUGRSUZ_C02432, EUGRSUZ_C02804, EUGRSUZ_B00337, EUGRSUZ_B02436, EUGRSUZ_B03628, EUGRSUZ_A01740, EUGRSUZ_A01816, EUGRSUZ_A02151, EUGRSUZ_A02351, EUGRSUZ_A02353, EUGRSUZ_A02721
Mostly uncharacterized, incl. Chloroplast mRNA modification, and Folic acid binding: EUGRSUZ_K00327, EUGRSUZ_K02987, EUGRSUZ_J01788, EUGRSUZ_J02380, EUGRSUZ_I00220, EUGRSUZ_I00793, EUGRSUZ_I00819, EUGRSUZ_I00871, EUGRSUZ_H02820, EUGRSUZ_H03934, EUGRSUZ_H04546, EUGRSUZ_H04752, EUGRSUZ_G00438, EUGRSUZ_G01207, EUGRSUZ_G02489, EUGRSUZ_G03361, EUGRSUZ_F01249, EUGRSUZ_F01875, EUGRSUZ_E00074, EUGRSUZ_E00838, EUGRSUZ_E00837, EUGRSUZ_E01486, A0A059CHJ5, EUGRSUZ_C02432, EUGRSUZ_B03628, EUGRSUZ_A01740, EUGRSUZ_A01816, EUGRSUZ_A02151, EUGRSUZ_A02351, EUGRSUZ_A02353
Mostly uncharacterized, incl. Chloroplast mRNA modification, and Folic acid binding: EUGRSUZ_K02987, EUGRSUZ_J02380, EUGRSUZ_I00220, EUGRSUZ_I00793, EUGRSUZ_I00871, EUGRSUZ_H03934, EUGRSUZ_H04546, EUGRSUZ_G01207, EUGRSUZ_G02489, EUGRSUZ_F01875, EUGRSUZ_E01486, A0A059CHJ5, EUGRSUZ_C02432, EUGRSUZ_B03628, EUGRSUZ_A01740, EUGRSUZ_A01816, EUGRSUZ_A02151
Mixed, incl. Chloroplast mRNA modification, and Folic acid binding: EUGRSUZ_K02987, EUGRSUZ_H03934, EUGRSUZ_H04546, EUGRSUZ_G01207, EUGRSUZ_F01875, EUGRSUZ_E01486, A0A059CHJ5, EUGRSUZ_C02432, EUGRSUZ_A01740, EUGRSUZ_A01816, EUGRSUZ_A02151
